Purine salvage in Chitinolyticbacter meiyuanensis SYBC-H1

Genome GCF_008033135.1 (Betaproteobacteria); 3 of 5 orthologous groups present.

- XapA, Purine nucleoside phosphorylase (COG0005; EC 2.4.2.1): FLM21_RS12565 (WP_148715890.1, 244 aa)
  (1) a purine D-ribonucleoside + phosphate = a purine nucleobase + alpha-D-ribose 1-phosphate. (2) a purine 2'-deoxy-D-ribonucleoside + phosphate = a purine nucleobase + 2-deoxy-alpha-D-ribose 1-phosphate
- Apt, Adenine/guanine phosphoribosyltransferases (COG0503; EC 2.4.2.7): FLM21_RS07035 (WP_222846790.1, 185 aa)
  AMP + diphosphate = 5-phospho-alpha-D-ribose 1-diphosphate + adenine
- HptA, Hypoxanthine-guanine phosphoribosyltransferase (COG0634; EC 2.4.2.8): FLM21_RS07040 (WP_148714888.1, 184 aa)
  IMP + diphosphate = hypoxanthine + 5-phospho-alpha-D-ribose 1-diphosphate
Not found in this genome: DeoD (COG0813), Hpt1 (COG2236)
